Sesquiterpenoid and triterpenoid biosynthesis in Mycolicibacterium aubagnense
Subsystem of 319707.12 (emmamglass/ProbioticsAndWomensHealth), a genome-scale metabolic model of Mycolicibacterium aubagnense. It holds 6 reactions and 5 genes.
The model file names no subsystems; reactions are grouped by the subsystem or pathway that their identifiers have in BiGG, VMH, KEGG or MetaCyc, so a group may be only a fragment of its pathway.
Identifiers like sky:D0C37_09630 are KEGG genes, often of other species, which seem to stand in for this genome's matching genes.

1. (+)-Epi-Isozizaene,Nadph:Oxygen Oxidoreductase (5S-Hydroxylating), EC 1.14.13.106
   epi-Isozizaene + NADPH + O2 + H+ <-> (5S)-Albaflavenol + H2O + NADP  (cytosol)
   Genes: sky:D0C37_09630 or salf:SMD44_05800 or sfk:KY5_5349

2. (5S)-Albaflavenol,Nadph:Oxygen 5-Oxidoreductase, EC 1.14.13.106
   NADPH + O2 + H+ + (5S)-Albaflavenol <-> Albaflavenone + 2 H2O + NADP  (cytosol)
   Genes: sky:D0C37_09630 or salf:SMD44_05800 or sfk:KY5_5349

3. (5R)-Albaflavenol,Nadph:Oxygen 5-Oxidoreductase, EC 1.14.13.106
   NADPH + O2 + H+ + (5R)-Albaflavenol <-> 2 H2O + NADP + Albaflavenone  (cytosol)
   Genes: sky:D0C37_09630 or salf:SMD44_05800 or sfk:KY5_5349

4. (+)-Epi-Isozizaene,Nadph:Oxygen Oxidoreductase (5R-Hydroxylating), EC 1.14.13.106
   NADPH + O2 + H+ + epi-Isozizaene <-> (5R)-Albaflavenol + H2O + NADP  (cytosol)
   Genes: sky:D0C37_09630 or salf:SMD44_05800 or sfk:KY5_5349

5. (2E,6E)-Farnesyl-Diphosphate Diphosphate-Lyase [(E)-Beta-Farnesene-Forming], EC 4.2.3.47
   Farnesyldiphosphate -> beta-Farnesene + PPi + H+  (cytosol)
   Genes: sky:D0C37_09630 or salf:SMD44_05800 or sfk:KY5_5349

6. Pentalenene,Nadph:Oxygen 13-Oxidoreductase, EC 1.14.13.133
   Pentalenene + 2 NADPH + 2 O2 + 2 H+ <-> (1R,3aR,5aS,8aR)-1,7,7-trimethyl-1,2,3,3a,5a,6,7,8-octahydrocyclopenta[c]pentalene-4-carbaldehyde + 3 H2O + 2 NADP  (cytosol)
   Genes: sdv:BN159_1442 or ssia:A7J05_09235

Genes: sky:D0C37_09630, salf:SMD44_05800, sfk:KY5_5349, sdv:BN159_1442, ssia:A7J05_09235